Organism: Macleaya cordata. Proteins placed by automatic annotation (unreviewed entries).

Sub-pathway: CDP-diacylglycerol from sn-glycerol 3-phosphate
Step 1 of 3: glycerol-3-phosphate 1-O-acyltransferase (EC 2.3.1.15). Genes: BVC80_9095g54 (A0A200PXD3)
  sn-glycerol 3-phosphate + an acyl-CoA = a 1-acyl-sn-glycero-3-phosphate + CoA [RHEA:15325]
Step 2 of 3: 1-acylglycerol-3-phosphate O-acyltransferase (EC 2.3.1.51). Genes: BVC80_1715g84 (A0A200Q268), BVC80_1779g38 (A0A200QP72), BVC80_1831g202 (A0A200R7F9)
  a 1-acyl-sn-glycero-3-phosphate + an acyl-CoA = a 1,2-diacyl-sn-glycero-3-phosphate + CoA [RHEA:19709]
Step 3 of 3: phosphatidate cytidylyltransferase (EC 2.7.7.41). Genes: BVC80_1327g4 (A0A200PPF4), BVC80_1667g79 (A0A200RBG2)
  a 1,2-diacyl-sn-glycero-3-phosphate + CTP + H(+) = a CDP-1,2-diacyl-sn-glycerol + diphosphate [RHEA:16229]

Not placed at a step:
Other members. Genes: BVC80_8541g6 (A0A200QQN0)

Pathway: CDP-diacylglycerol biosynthesis (phospholipid metabolism) in Macleaya cordata.
